L-homocysteine biosynthesis in Faucicola atlantae

Class: Amino-acid biosynthesis. Proteins placed by automatic annotation (unreviewed entries).

Sub-pathway: L-homocysteine from S-adenosyl-L-homocysteine
Step 1 of 1: adenosylhomocysteinase (EC 3.13.2.1). Genes: ahcY (A9306_04165, A0A1B8QKE2)
  S-adenosyl-L-homocysteine + H2O = L-homocysteine + adenosine [RHEA:21708]
